Purine biosynthesis in Xiamenia xianingshaonis zg-886

Genome GCF_017945865.1 (Actinomycetota); 14 of 20 orthologous groups present.

- PurF, Glutamine phosphoribosylpyrophosphate amidotransferase (COG0034; EC 2.4.2.14): J7S26_RS04575 (WP_166338879.1, 474 aa)
- PurD, Phosphoribosylamine-glycine ligase (COG0151; EC 6.3.4.13): J7S26_RS08430 (WP_166339936.1, 430 aa)
- PurN, Folate-dependent phosphoribosylglycinamide formyltransferase (COG0299; EC 2.1.2.2): J7S26_RS02505 (WP_166339547.1, 208 aa)
- PurL1, Phosphoribosylformylglycinamidine (FGAM) synthase, synthetase domain (COG0046; EC 6.3.5.3): J7S26_RS06600 (WP_166340298.1, 1253 aa)
- PurL2, Phosphoribosylformylglycinamidine (FGAM) synthase, glutamine amidotransferase domain (COG0047; EC 6.3.5.3): J7S26_RS06600 (WP_166340298.1, 1253 aa)
- PurM, Phosphoribosylaminoimidazole (AIR) synthetase (COG0150; EC 6.3.3.1): J7S26_RS01915 (WP_166338320.1, 364 aa)
- PurE, Phosphoribosylcarboxyaminoimidazole (NCAIR) mutase (COG0041; EC 5.4.99.18): J7S26_RS07860 (WP_166340421.1, 156 aa)
- PurC, Phosphoribosylaminoimidazole-succinocarboxamide (SAICAR) synthase (COG0152; EC 6.3.2.6): J7S26_RS06610 (WP_166340302.1, 290 aa)
- PurB, Adenylosuccinate lyase (COG0015; EC 4.3.2.2): J7S26_RS06365 (WP_165060371.1, 449 aa)
- PurH, Phosphoribosylaminoimidazolecarboxamide formyltransferase (AICAR transformylase) (COG0138; EC 2.1.2.3): J7S26_RS02515 (WP_166339549.1, 524 aa)
- PurA, Adenylosuccinate synthase (COG0104; EC 6.3.4.4): J7S26_RS08435 (WP_165060860.1, 438 aa)
- GuaB, IMP dehydrogenase/GMP reductase (COG0516; EC 1.1.1.205): J7S26_RS06170 (WP_166339216.1, 506 aa)
- GuaA1, GMP synthase, glutamine amidotransferase domain (COG0518; EC 6.3.5.2): J7S26_RS01220 (WP_261428656.1, 529 aa)
- GuaA2, GMP synthase, PP-ATPase domain/subunit (COG0519; EC 6.3.5.2): J7S26_RS01220 (WP_261428656.1, 529 aa), J7S26_RS07205 (WP_165058019.1, 326 aa)
Not found in this genome: PurT (COG0027), PurU (COG0788), PurS (COG1828), PurK (COG0026), PurP (COG1759), PurO (COG3363)
